L-valine biosynthesis in Mycobacterium helveticum

Class: Amino-acid biosynthesis. Proteins placed by automatic annotation (unreviewed entries).

Sub-pathway: L-valine from pyruvate
Step 1 of 4: acetolactate synthase (EC 2.2.1.6). Genes: FPZ47_23025 (A0A557XDV7), alsS (FPZ47_14075, A0A557XR48), FPZ47_11300 (A0A557XUQ2), ilvN (FPZ47_11305, A0A557XUQ6), FPZ47_07115 (A0A557XXP6), FPZ47_02220 (A0A557Y0J1), FPZ47_00050 (A0A557Y1H6)
  2 pyruvate + H(+) = (2S)-2-acetolactate + CO2 [RHEA:25249]
Step 2 of 4: ketol-acid reductoisomerase (NADP(+)) (EC 1.1.1.86); ketol-acid reductoisomerase [NAD(P)(+)] (EC 1.1.1.383). Genes: ilvC (FPZ47_11310, A0A557XUT2)
  (2R)-2,3-dihydroxy-3-methylbutanoate + NADP(+) = (2S)-2-acetolactate + NADPH + H(+) [RHEA:22068]
  (2R,3R)-2,3-dihydroxy-3-methylpentanoate + NADP(+) = (S)-2-ethyl-2-hydroxy-3-oxobutanoate + NADPH + H(+) [RHEA:13493]
Step 3 of 4: dihydroxy-acid dehydratase (EC 4.2.1.9). Genes: ilvD (FPZ47_15665, A0A557XNX0)
  (2R)-2,3-dihydroxy-3-methylbutanoate = 3-methyl-2-oxobutanoate + H2O [RHEA:24809]
  (2R,3R)-2,3-dihydroxy-3-methylpentanoate = (S)-3-methyl-2-oxopentanoate + H2O [RHEA:27694]
Step 4 of 4: branched-chain-amino-acid transaminase (EC 2.6.1.42). Genes: FPZ47_15950 (A0A557XNG4)
  L-leucine + 2-oxoglutarate = 4-methyl-2-oxopentanoate + L-glutamate [RHEA:18321]
  L-isoleucine + 2-oxoglutarate = (S)-3-methyl-2-oxopentanoate + L-glutamate [RHEA:24801]
  L-valine + 2-oxoglutarate = 3-methyl-2-oxobutanoate + L-glutamate [RHEA:24813]
